Pathway: C5-Branched dibasic acid metabolism - Azoarcus sp. DD4
KEGG pathway azr00660
Organism: Azoarcus sp. DD4 (Prokaryotes > Bacteria > Betaproteobacteria > Azoarcus)
Projected from a reference pathway through KEGG orthologs, so not all of it need apply to this organism.
Class: Metabolism > Carbohydrate metabolism

Isoleucine biosynthesis, pyruvate => 2-oxobutanoate (module M00535, partly present)
Step 1: Pyruvate => (R)-2-Methylmalate. Reaction R07399. No gene is listed for this step.
Step 2: (R)-2-Methylmalate <=> 2-Methylmaleate. (R)-2-Methylmalate <=> 2-Methylmaleate + H2O (R03896, EC 4.2.1.35). Catalysed by 3-isopropylmalate/(R)-2-methylmalate dehydratase large subunit: leuC (CJ010_06295); 3-isopropylmalate/(R)-2-methylmalate dehydratase small subunit: leuD (CJ010_06300).
Step 3: 2-Methylmaleate <=> D-erythro-3-Methylmalate. 2-Methylmaleate + H2O <=> D-erythro-3-Methylmalate (R03898, EC 4.2.1.35). Catalysed by 3-isopropylmalate/(R)-2-methylmalate dehydratase large subunit: leuC; 3-isopropylmalate/(R)-2-methylmalate dehydratase small subunit: leuD.
Step 4: D-erythro-3-Methylmalate <=> 2-Oxobutanoate. 2-Oxobutanoate + CO2 + NADH + H+ <=> D-erythro-3-Methylmalate + NAD+ (R00994, EC 1.1.1.85). Catalysed by 3-isopropylmalate dehydrogenase: leuB (CJ010_06305).

Further reactions
* Pyruvate => Parapyruvate. Parapyruvate <=> 2 Pyruvate (R00008, EC 4.1.3.17). Catalysed by 4-hydroxy-4-methyl-2-oxoglutarate aldolase: ligK (CJ010_16080).
* Pyruvate => (S)-2-Acetolactate. (S)-2-Acetolactate + CO2 <=> 2 Pyruvate (R00226, EC 2.2.1.6). Catalysed by acetolactate synthase I/II/III large subunit: ilvB (CJ010_06270), CJ010_15405, CJ010_16565, ilvB (CJ010_19450); acetolactate synthase I/III small subunit: CJ010_06275, CJ010_19455.
* Itaconate <=> Itaconyl-CoA. ATP + Itaconate + CoA <=> ADP + Orthophosphate + Itaconyl-CoA (R02404, EC 6.2.1.5). Catalysed by succinyl-CoA synthetase alpha subunit: CJ010_20370; succinyl-CoA synthetase beta subunit: CJ010_20375.
* Itaconyl-CoA <=> Itaconate. Succinyl-CoA + Itaconate <=> Succinate + Itaconyl-CoA (R02407, EC 2.8.3.-). Catalysed by itaconate CoA-transferase: CJ010_16455, CJ010_17070.
* (S)-2-Methylmalate <=> (3S)-Citramalyl-CoA. Succinyl-CoA + (S)-2-Methylmalate <=> Succinate + (3S)-Citramalyl-CoA (R03154, EC 2.8.3.22). Catalysed by itaconate CoA-transferase: CJ010_16455, CJ010_17070.

Compounds on the reference map, across all species
Pyruvate; Acetyl-CoA; L-Glutamate; 2-Oxoglutarate; Acetate; Glyoxylate; Propanoyl-CoA; 2-Oxobutanoate; cis-Aconitate; Itaconate; Itaconyl-CoA; 4-Methylene-L-glutamate; (R)-Acetoin; (3S)-Citramalyl-CoA; 4-Methylene-L-glutamine; Mesaconate; 2-Methylmaleate; trans-Aconitate; (R)-2-Methylmalate; (S)-2-Methylmalate; 2-Hydroxyglutarate; Propanoyl phosphate; L-threo-3-Methylaspartate; (S)-2-Acetolactate; L-erythro-3-Methylmalyl-CoA; 2-Methylfumaryl-CoA; L-threo-3-Methylmalate; Methyloxaloacetate; D-threo-3-Methylmalate; D-erythro-3-Methylmalate; Parapyruvate; 4-Hydroxy-4-methylglutamate; 4-Methylene-2-oxoglutarate; 4-Methyl-L-glutamate; 2-Hydroxyparaconate

Related pathways
* Glycolysis / Gluconeogenesis; Citrate cycle (TCA cycle); Alanine, aspartate and glutamate metabolism; Valine, leucine and isoleucine biosynthesis; Pyruvate metabolism; Propanoate metabolism; Nicotinate and nicotinamide metabolism
